Citrate cycle (TCA cycle) in unclassified Lachnospiraceae (metagenomic species pangenome msp_1656)
Subsystem of Gut microbiome atlas model msp_1656, a genome-scale metabolic model of unclassified Lachnospiraceae (metagenomic species pangenome msp_1656). It holds 6 reactions.
The model file names no subsystems; reactions are grouped by the subsystem or pathway that their identifiers have in BiGG, VMH, KEGG or MetaCyc, so a group may be only a fragment of its pathway.

1. Pyruvate:carbon-dioxide ligase (ADP-forming), EC 6.4.1.1
   ATP + Pyruvate + H2CO3 <=> ADP + Phosphate + Oxaloacetate + H+  (cytosol)

2. Citrate oxaloacetate-lyase ((pro-3S)-CH2COO- -> acetyl-CoA), EC 2.3.3.1, 2.3.3.3, 4.1.3.7
   H2O + Acetyl-CoA + Oxaloacetate => CoA + H+ + Citrate  (cytosol)

3. citrate hydro-lyase, EC 4.2.1.3, 4.2.1.4
   Citrate <=> H2O + cis-Aconitate  (cytosol)

4. isocitrate hydro-lyase, EC 4.2.1.3
   Isocitrate <=> H2O + cis-Aconitate  (cytosol)

5. (S)-Malate hydro-lyase, EC 4.2.1.2
   L-Malate <=> H2O + Fumarate  (cytosol)

6. Succinate:ubiquinone oxidoreductase, EC 1.3.5.1
   Succinate + Q <=> Fumarate + QH2  (cytosol)